Folate biosynthesis in Lachancea kluyveri
Subsystem of iPN730 (YeastsModels), a genome-scale metabolic model of Lachancea kluyveri. It holds 8 reactions and 6 genes.
The model file names no subsystems; reactions are grouped by the subsystem or pathway that their identifiers have in BiGG, VMH, KEGG or MetaCyc, so a group may be only a fragment of its pathway.

1. alkaline phosphatase Dihydroneopterin, EC 3.1.3.1
   7 8 Dihydroneopterin 3 triphosphate + 3 H2O -> Dihydroneopterin + 2 H plus + 3 Phosphate  (cytosol)
   Genes: PCCGCIGL_07384

2. Tetrahydrofolate:L-glutamate gamma-ligase (ADP-forming), EC 6.3.2.17
   ATP + L_Glutamate + Tetrahydrofolate <-> ADP + H plus + Phosphate + THF L glutamate  (cytosol)
   Genes: PCCGCIGL_07100 or PCCGCIGL_03738

3. dihydroneopterin aldolase, EC 4.1.2.25
   Dihydroneopterin -> 6 hydroxymethyl dihydropterin + Glycolaldehyde + H plus  (mitochondria)
   Genes: PCCGCIGL_01789

4. dihydropteroate synthase mitochondrial, EC 2.5.1.15
   ABEE + 6 hydroxymethyl dihydropterin -> Dihydropteroate + H2O  (mitochondria)
   Genes: PCCGCIGL_01789

5. 2 amino 4 hydroxy 6 hydroxymethyldihydropteridine diphosphokinase mitochondrial, EC 2.7.6.3
   6 hydroxymethyl dihydropterin + ATP -> 2 Amino 4 hydroxy 6 hydroxymethyl 7 8 dihydropteridinediphosphate + AMP + H plus  (mitochondria)
   Genes: PCCGCIGL_01789

6. dihydropteroate synthase mitochondrial, EC 2.5.1.15
   ABEE + 2 Amino 4 hydroxy 6 hydroxymethyl 7 8 dihydropteridinediphosphate -> Dihydropteroate + PPi  (mitochondria)
   Genes: PCCGCIGL_01789

7. 4 amino 4 deoxychorismate synthase, EC 2.6.1.85
   Chorismate + L_Glutamine -> ADC + L_Glutamate  (cytosol)
   Genes: PCCGCIGL_00078

8. 4 aminobenzoate synthase, EC 4.1.3.38
   ADC -> ABEE + H plus + Pyruvate  (cytosol)
   Genes: PCCGCIGL_06814

Genes: PCCGCIGL_07384, PCCGCIGL_01789, PCCGCIGL_07100, PCCGCIGL_03738, PCCGCIGL_00078, PCCGCIGL_06814